Protein glycosylation in Pygoscelis adeliae

Class: Protein modification. Proteins placed by automatic annotation (unreviewed entries).

Member: alpha-1,6-mannosyl-glycoprotein 2-beta-N-acetylglucosaminyltransferase (EC 2.4.1.143). Genes: AS28_10565 (A0A093NKW9)
  an N(4)-{beta-D-GlcNAc-(1->2)-alpha-D-Man-(1->3)-[alpha-D-Man-(1->6)]-beta-D-Man-(1->4)-beta-D-GlcNAc-(1->4)-beta-D-GlcNAc}-L-asparaginyl-[protein] + UDP-N-acetyl-alpha-D-glucosamine = N(4)-{beta-D-GlcNAc-(1->2)-alpha-D-Man-(1->3)-[beta-D-GlcNAc-(1->2)-alpha-D-Man-(1->6)]-beta-D-Man-(1->4)-beta-D-GlcNAc-(1->4)-beta-D-GlcNAc}-L-asparaginyl-[protein] + UDP + H(+) [RHEA:12941]
Member: glycoprotein 6-alpha-L-fucosyltransferase (EC 2.4.1.68). Genes: AS28_01285 (A0A093PA75)
  N(4)-{beta-D-GlcNAc-(1->2)-alpha-D-Man-(1->3)-[beta-D-GlcNAc-(1->2)-alpha-D-Man-(1->6)]-beta-D-Man-(1->4)-beta-D-GlcNAc-(1->4)-beta-D-GlcNAc}-L-asparaginyl-[protein] + GDP-beta-L-fucose = an N(4)-{beta-D-GlcNAc-(1->2)-alpha-D-Man-(1->3)-[beta-D-GlcNAc-(1->2)-alpha-D-Man-(1->6)]-beta-D-Man-(1->4)-beta-D-GlcNAc-(1->4)-[alpha-L-Fuc-(1->6)]-beta-D-GlcNAc}-L-asparaginyl-[protein] + GDP + H(+) [RHEA:12985]
Member: UDP-N-acetylglucosamine--dolichyl-phosphate N-acetylglucosaminephosphotransferase (EC 2.7.8.15). Genes: AS28_14560 (A0A093NXG3)
  a di-trans,poly-cis-dolichyl phosphate + UDP-N-acetyl-alpha-D-glucosamine = an N-acetyl-alpha-D-glucosaminyl-diphospho-di-trans,poly-cis-dolichol + UMP [RHEA:13289]
Member: dolichyldiphosphatase (EC 3.6.1.43). Genes: AS28_01174 (A0A093NV34)
  a di-trans,poly-cis-dolichyl diphosphate + H2O = a di-trans,poly-cis-dolichyl phosphate + phosphate + H(+) [RHEA:14385]
Member: xylosylprotein 4-beta-galactosyltransferase (EC 2.4.1.133). Genes: AS28_10242 (A0A093NT03)
  3-O-(beta-D-xylosyl)-L-seryl-[protein] + UDP-alpha-D-galactose = 3-O-(beta-D-galactosyl-(1->4)-beta-D-xylosyl)-L-seryl-[protein] + UDP + H(+) [RHEA:15297]
Member: N-acetylgalactosaminide beta-1,3-galactosyltransferase (EC 2.4.1.122). Genes: AS28_06560 (A0A093PHP5)
  an N-acetyl-alpha-D-galactosaminyl derivative + UDP-alpha-D-galactose = a beta-D-galactosyl-(1->3)-N-acetyl-alpha-D-galactosaminyl derivative + UDP + H(+) [RHEA:15621]
Member: alpha-1,6-mannosyl-glycoprotein 6-beta-N-acetylglucosaminyltransferase (EC 2.4.1.155). Genes: AS28_11643 (A0A093N8N9), AS28_12662 (A0A093NMM8)
  N(4)-{beta-D-GlcNAc-(1->2)-[beta-D-GlcNAc-(1->4)]-alpha-D-Man-(1->3)-[beta-D-GlcNAc-(1->2)-alpha-D-Man-(1->6)]-beta-D-Man-(1->4)-beta-D-GlcNAc-(1->4)-beta-D-GlcNAc}-L-asparaginyl-[protein] + UDP-N-acetyl-alpha-D-glucosamine = N(4)-{beta-D-GlcNAc-(1->2)-[beta-D-GlcNAc-(1->4)]-alpha-D-Man-(1->3)-[beta-D-GlcNAc-(1->2)-[beta-D-GlcNAc-(1->6)]-alpha-D-Man-(1->6)]-beta-D-Man-(1->4)-beta-D-GlcNAc-(1->4)-beta-D-GlcNAc}-L-asparaginyl-[protein] + UDP + H(+) [RHEA:16921]
Member: dolichyl-phosphate-mannose--protein mannosyltransferase (EC 2.4.1.109). Genes: AS28_01144 (A0A093NLX9)
  a di-trans,poly-cis-dolichyl beta-D-mannosyl phosphate + L-seryl-[protein] = 3-O-(alpha-D-mannosyl)-L-seryl-[protein] + a di-trans,poly-cis-dolichyl phosphate + H(+) [RHEA:17377]
  a di-trans,poly-cis-dolichyl beta-D-mannosyl phosphate + L-threonyl-[protein] = 3-O-(alpha-D-mannosyl)-L-threonyl-[protein] + a di-trans,poly-cis-dolichyl phosphate + H(+) [RHEA:53396]
Member: N-acetyllactosamine synthase (EC 2.4.1.90). Genes: AS28_01480 (A0A093N9M2), AS28_01910 (A0A093P0K5)
  N-acetyl-D-glucosamine + UDP-alpha-D-galactose = beta-D-galactosyl-(1->4)-N-acetyl-D-glucosamine + UDP + H(+) [RHEA:17745]
Member: dolichyl-phosphate beta-D-mannosyltransferase (EC 2.4.1.83). Genes: AS28_06954 (A0A093P9R7)
  a di-trans,poly-cis-dolichyl phosphate + GDP-alpha-D-mannose = a di-trans,poly-cis-dolichyl beta-D-mannosyl phosphate + GDP [RHEA:21184]
Member: galactosylgalactosylxylosylprotein 3-beta-glucuronosyltransferase (EC 2.4.1.135). Genes: AS28_02862 (A0A093NCG8), AS28_12123 (A0A093P9I3), AS28_01481 (A0A093QSK0)
  3-O-(beta-D-galactosyl-(1->3)-beta-D-galactosyl-(1->4)-beta-D-xylosyl)-L-seryl-[protein] + UDP-alpha-D-glucuronate = 3-O-(beta-D-GlcA-(1->3)-beta-D-Gal-(1->3)-beta-D-Gal-(1->4)-beta-D-Xyl)-L-seryl-[protein] + UDP + H(+) [RHEA:24168]
Member: GDP-Man:Man2GlcNAc2-PP-dolichol alpha-1,6-mannosyltransferase (EC 2.4.1.257); GDP-Man:Man1GlcNAc2-PP-dolichol alpha-1,3-mannosyltransferase (EC 2.4.1.132). Genes: AS28_02247 (A0A093R9N7)
  an alpha-D-Man-(1->3)-beta-D-Man-(1->4)-beta-D-GlcNAc-(1->4)-alpha-D-GlcNAc-diphospho-di-trans,poly-cis-dolichol + GDP-alpha-D-mannose = an alpha-D-Man-(1->3)-[alpha-D-Man-(1->6)]-beta-D-Man-(1->4)-beta-D-GlcNAc-(1->4)-alpha-D-GlcNAc-diphospho-di-trans,poly-cis-dolichol + GDP + H(+) [RHEA:29519]
  a beta-D-Man-(1->4)-beta-D-GlcNAc-(1->4)-alpha-D-GlcNAc-diphospho-di-trans,poly-cis-dolichol + GDP-alpha-D-mannose = an alpha-D-Man-(1->3)-beta-D-Man-(1->4)-beta-D-GlcNAc-(1->4)-alpha-D-GlcNAc-diphospho-di-trans,poly-cis-dolichol + GDP + H(+) [RHEA:29515]
Member: GDP-Man:Man3GlcNAc2-PP-dolichol alpha-1,2-mannosyltransferase (EC 2.4.1.131). Genes: AS28_07907 (A0A093QZV0)
  an alpha-D-Man-(1->3)-[alpha-D-Man-(1->6)]-beta-D-Man-(1->4)-beta-D-GlcNAc-(1->4)-alpha-D-GlcNAc-diphospho-di-trans,poly-cis-dolichol + 2 GDP-alpha-D-mannose = an alpha-D-Man-(1->2)-alpha-D-Man-(1->2)-alpha-D-Man-(1->3)-[alpha-D-Man-(1->6)]-beta-D-Man-(1->4)-beta-D-GlcNAc-(1->4)-alpha-D-GlcNAc-diphospho-di-trans,poly-cis-dolichol + 2 GDP + 2 H(+) [RHEA:29523]
Member: dolichyl-P-Man:Man7GlcNAc2-PP-dolichol alpha-1,6-mannosyltransferase (EC 2.4.1.260). Genes: AS28_01357 (A0A093NF21)
  an alpha-D-Man-(1->2)-alpha-D-Man-(1->2)-alpha-D-Man-(1->3)-[alpha-D-Man-(1->2)-alpha-D-Man-(1->3)-alpha-D-Man-(1->6)]-beta-D-Man-(1->4)-beta-D-GlcNAc-(1->4)-alpha-D-GlcNAc-diphospho-di-trans,poly-cis-dolichol + a di-trans,poly-cis-dolichyl beta-D-mannosyl phosphate = an alpha-D-Man-(1->2)-alpha-D-Man-(1->2)-alpha-D-Man-(1->3)-[alpha-D-Man-(1->2)-alpha-D-Man-(1->3)-[alpha-D-Man-(1->6)]-alpha-D-Man-(1->6)]-beta-D-Man-(1->4)-beta-D-GlcNAc-(1->4)-alpha-D-GlcNAc-diphospho-di-trans,poly-cis-dolichol + a di-trans,poly-cis-dolichyl phosphate + H(+) [RHEA:29535]
Member: dolichyl-P-Glc:Man9GlcNAc2-PP-dolichol alpha-1,3-glucosyltransferase (EC 2.4.1.267). Genes: AS28_04164 (A0A093NQF6)
  an alpha-D-Man-(1->2)-alpha-D-Man-(1->2)-alpha-D-Man-(1->3)-[alpha-D-Man-(1->2)-alpha-D-Man-(1->3)-[alpha-D-Man-(1->2)-alpha-D-Man-(1->6)]-alpha-D-Man-(1->6)]-beta-D-Man-(1->4)-beta-D-GlcNAc-(1->4)-alpha-D-GlcNAc-diphospho-di-trans,poly-cis-dolichol + a di-trans,poly-cis-dolichyl beta-D-glucosyl phosphate = an alpha-D-Glc-(1->3)-alpha-D-Man-(1->2)-alpha-D-Man-(1->2)-alpha-D-Man-(1->3)-[alpha-D-Man-(1->2)-alpha-D-Man-(1->3)-[alpha-D-Man-(1->2)-alpha-D-Man-(1->6)]-alpha-D-Man-(1->6)]-beta-D-Man-(1->4)-beta-D-GlcNAc-(1->4)-alpha-D-GlcNAc-diphospho-di-trans,poly-cis-dolichol + a di-trans,poly-cis-dolichyl phosphate + H(+) [RHEA:30635]
Member: glucosylceramide beta-1,4-galactosyltransferase (EC 2.4.1.274). Genes: AS28_06942 (A0A093P9R0), AS28_00731 (A0A093PJI9)
  a beta-D-glucosyl-(1<->1')-N-acylsphing-4-enine + UDP-alpha-D-galactose = a beta-D-Gal-(1->4)-beta-D-Glc-(1<->1)-Cer(d18:1(4E)) + UDP + H(+) [RHEA:31495]
Member: polypeptide N-acetylgalactosaminyltransferase (EC 2.4.1.41). Genes: AS28_01752 (A0A093NML6), AS28_08439 (A0A093P1V4), AS28_03554 (A0A093P4B8), AS28_03553 (A0A093PI30), AS28_00602 (A0A093RAL9)
  L-threonyl-[protein] + UDP-N-acetyl-alpha-D-galactosamine = a 3-O-[N-acetyl-alpha-D-galactosaminyl]-L-threonyl-[protein] + UDP + H(+) [RHEA:52424]
  L-seryl-[protein] + UDP-N-acetyl-alpha-D-galactosamine = a 3-O-[N-acetyl-alpha-D-galactosaminyl]-L-seryl-[protein] + UDP + H(+) [RHEA:23956]
Member: ditrans,polycis-polyprenyl diphosphate synthase [(2E,6E)-farnesyl diphosphate specific] (EC 2.5.1.87). Genes: AS28_11852 (A0A093RB74)
  n isopentenyl diphosphate + (2E,6E)-farnesyl diphosphate = a di-trans,poly-cis-polyprenyl diphosphate + n diphosphate [RHEA:53008]
Member: dolichyl-phosphate-mannose--protein mannosyltransferase (EC 2.4.1.109). Genes: AS28_13578 (A0A093NIB3)
  a di-trans,poly-cis-dolichyl beta-D-mannosyl phosphate + L-threonyl-[protein] = 3-O-(alpha-D-mannosyl)-L-threonyl-[protein] + a di-trans,poly-cis-dolichyl phosphate + H(+) [RHEA:53396]
  a di-trans,poly-cis-dolichyl beta-D-mannosyl phosphate + L-seryl-[protein] = 3-O-(alpha-D-mannosyl)-L-seryl-[protein] + a di-trans,poly-cis-dolichyl phosphate + H(+) [RHEA:17377]
Member: D-ribitol-5-phosphate cytidylyltransferase (EC 2.7.7.40). Genes: AS28_02811 (A0A093NUT8)
  D-ribose 5-phosphate + CTP + H(+) = CDP-D-ribose + diphosphate [RHEA:53872]
  D-ribitol 5-phosphate + CTP + H(+) = CDP-L-ribitol + diphosphate [RHEA:12456]
  D-ribulose 5-phosphate + CTP + H(+) = CDP-D-ribulose + diphosphate [RHEA:53612]
Member. Genes: AS28_07561 (A0A093NVT9)
  3-O-(alpha-D-mannosyl)-L-threonyl-[protein] + UDP-N-acetyl-alpha-D-glucosamine = 3-O-(N-acetyl-beta-D-glucosaminyl-(1->2)-alpha-D-mannosyl)-L-threonyl-[protein] + UDP + H(+) [RHEA:54128]
Member. Genes: AS28_12316 (A0A093NP72)
  an N-acetyl-alpha-neuraminyl-(2->3)-beta-D-galactosyl-(1->4)-N-acetyl-beta-D-glucosaminyl derivative + GDP-beta-L-fucose = an alpha-Neu5Ac-(2->3)-beta-D-Gal-(1->4)-[alpha-L-Fuc-(1->3)]-beta-D-GlcNAc derivative + GDP + H(+) [RHEA:56076]
Member. Genes: AS28_07413 (A0A093N9L7), AS28_12019 (A0A093RAZ7)
  N(4)-(alpha-D-Man-(1->2)-alpha-D-Man-(1->2)-alpha-D-Man-(1->3)-[alpha-D-Man-(1->2)-alpha-D-Man-(1->3)-[alpha-D-Man-(1->2)-alpha-D-Man-(1->6)]-alpha-D-Man-(1->6)]-beta-D-Man-(1->4)-beta-D-GlcNAc-(1->4)-beta-D-GlcNAc)-L-asparaginyl-[protein] (N-glucan mannose isomer 9A1,2,3B1,2,3) + UDP-alpha-D-glucose = N(4)-(alpha-D-Glc-(1->3)-alpha-D-Man-(1->2)-alpha-D-Man-(1->2)-alpha-D-Man-(1->3)-[alpha-D-Man-(1->2)-alpha-D-Man-(1->3)-[alpha-D-Man-(1->2)-alpha-D-Man-(1->6)]-alpha-D-Man-(1->6)]-beta-D-Man-(1->4)-beta-D-GlcNAc-(1->4)-beta-D-GlcNAc)-L-asparaginyl-[protein] + UDP + H(+) [RHEA:61304]
Member: peptide-O-fucosyltransferase (EC 2.4.1.221). Genes: AS28_07072 (A0A093PJN0)
  L-threonyl-[protein] + GDP-beta-L-fucose = 3-O-(alpha-L-fucosyl)-L-threonyl-[protein] + GDP + H(+) [RHEA:70491]
  L-seryl-[protein] + GDP-beta-L-fucose = 3-O-(alpha-L-fucosyl)-L-seryl-[protein] + GDP + H(+) [RHEA:63644]
Member: polyprenal reductase (EC 1.3.1.94); 3-oxo-5alpha-steroid 4-dehydrogenase (NADP(+)) (EC 1.3.1.22). Genes: AS28_04940 (A0A093NG61)
  a di-trans,poly-cis-dolichal + NADP(+) = a di-trans,poly-cis-polyprenal + NADPH + H(+) [RHEA:80727]
  17beta-hydroxy-5alpha-androstan-3-one + NADP(+) = testosterone + NADPH + H(+) [RHEA:50820]
  androst-4-ene-3,17-dione + NADPH + H(+) = 5alpha-androstan-3,17-dione + NADP(+) [RHEA:50816]
  a 3-oxo-5alpha-steroid + NADP(+) = a 3-oxo-Delta(4)-steroid + NADPH + H(+) [RHEA:54384]
Other members. Genes: AS28_06691 (A0A093N9Q3), AS28_02186 (A0A093NBK7), AS28_13701 (A0A093NH09), AS28_05614 (A0A093NKD0), AS28_00860 (A0A093NL09), AS28_04919 (A0A093NM97), AS28_06817 (A0A093NP71), AS28_11647 (A0A093NSG8), AS28_11029 (A0A093NY85), AS28_02532 (A0A093NYH3), AS28_05618 (A0A093NYX8), AS28_12999 (A0A093NZC5), AS28_10702 (A0A093P1B5), AS28_14417 (A0A093P380), AS28_13723 (A0A093P5B0), AS28_00912 (A0A093P5N6), AS28_06519 (A0A093P9R1), AS28_09105 (A0A093PAE2), AS28_14086 (A0A093PBV2), AS28_14165 (A0A093PE45), AS28_10110 (A0A093QQ53)
